Organism: Pseudorhizobium banfieldiae. Proteins placed by automatic annotation (unreviewed entries).

Sub-pathway: alpha-ribazole from 5,6-dimethylbenzimidazole
Step 1 of 2: nicotinate-nucleotide--dimethylbenzimidazole phosphoribosyltransferase (EC 2.4.2.21). Genes: cobT (NT26_1686, L0NEA5)
  5,6-dimethylbenzimidazole + nicotinate beta-D-ribonucleotide = alpha-ribazole 5'-phosphate + nicotinate + H(+) [RHEA:11196]

Pathway: alpha-ribazole biosynthesis (nucleoside biosynthesis) in Pseudorhizobium banfieldiae.
